Organism: Kalanchoe fedtschenkoi
Source: KfedtschenkoiCyc enzyme list, placed on PMN pathways by enzyme name (computationally predicted pathway/genome database)

Reactions in order:
1. (2S)-eriodictyol + NADPH + 2 H+ => luteoforol + NADP+ (EC 1.1.1.234)
   no enzyme is linked to this step in the database
2. luteoforol + dioxygen + 2-oxoglutarate + H+ => luteolinidin + succinate + CO2 + 2 H2O (EC 1.14.20.-)
   no enzyme is linked to this step in the database
3. UDP-α-D-glucose + luteolinidin => luteolinidin 5-O-glucoside + UDP + 2 H+ (EC 2.4.1.-)
   enzyme: luteolinidin 5-O-glucosyltransferase, encoded by Kaladp0001s0313

Genes (1): Kaladp0001s0313

Pathway name: luteolinidin 5-O-glucoside biosynthesis

Identifier: PWY-7252
Pathway class: Anthocyanin Biosynthesis
Linked pathways: (2S)-eriodictyol -> luteolin biosynthesis
Expected taxonomic range: Viridiplantae
Expected taxonomic range: Viridiplantae
References: PMID 11402179, 15944692, 16832053, 12667486, 20458497

Summary (from the reference record of this pathway):
Anthocyanins can be divided in two groups, the common 3-hydroxyanthocyanins which bear a hydroxyl group at the 3-position of the C-ring and the rare 3-deoxyanthocyanidins which are lacking this hydroxyl group. 3-Deoxyanthocyanidins are found mostly in mosses and ferns and have been reported in higher plants especially in the New World angiosperm families Gesneriaceae and Bignoniaceae and some members of the Poaceae such as maize, sorghum and sugarcane. In the highly developed Gesneriaceae species the 3-deoxyanthocyanidins are mostly involved in providing orange-red to scarlet flower colors which have been discussed as attractants for bird pollinators. In addition, they are known to be induced as phytoalexins in response to pathogenic attacks in apple and sorghum [PMID 12667486]. The occurrence of the 3-deoxyanthocyanidins apigeninidin and luteolinidin (this pathway) has been reported from petals of Sinningia cardinalis and silk tissue of maize. Both 3-deoxyanthocyanidins are precursors to the corresponding 5-O-glucosides, i.e. apigeninidin 5-O-glucoside (see apigeninidin 5-O-glucoside biosynthesis) and luteolinidin 5-O-glucoside (this pathway) and the polymerized phlobaphenes in maize [PMID 11402179]. The first committed step of the pathway is the reduction of the respective flavanones forming flavan 4-ols. The structures of the flavan 4-ols have been questioned and a retrodihydrochalcone structure (2,4,4',6-tetrahydroxydihydrochalcone) proposed instead. However, further research is needed to address this question in more detail. Eriodictyol is the flavanone that starts the luteolinidin 5-O-glucoside biosynthesis. The flavanone 4-reductase catalyzing this reaction has been purified and characterized from Sinningia and maize. It could be demonstrated that the enzyme had a dual activity as it also accepted dihydroflavonols, hence acted as dihydroflavonol 4-reductase (DFR)/flavanone 4-reductase (FNR). The formation of 3-deoxyanthocyanins is influenced by the activity of the flavonoid 3-hydroxylase (F3H), an enzyme involved in the formation of 3-hydroxyanthocyanins, which also competes for the available flavanones. Is the F3H inhibited, e.g in prohexadione-calcium treated Malus [PMID 12667486] or naturally absent or suppressed in certain genotypes the flavanone 4-reductase directs the substrate flow towards the 3-deoxyanthocyanin biosynthesis as no flavan-3,4-diols are available for the dihydroflavonol 4-reductase to act on. The specific anthocyanidin synthase activity which converts the flavanones (here luteoforol) to the 3-deoxyanthocyanidins, i.e. luteolinidin has been shown to be expressed in petals of Sinningia but has not yet been purified and characterized. The final step in the pathway is the formation of the 5-O-glucosides which is catalyzed by the 3-deoxyanthocyanin 5-Oglucosyltransferase. This enzyme has been identified and biochemically characterized in petals of Sinningia cardinalis and shown to be very specific for the 3-deoxyanthocyanidins luteolinidin (this pathway) and apigeninidin because it did not accept any other flavonoid substrates (flavonols, flavones, flavanones, 3-hydroxyanthocyanidins) [PMID 20458497]. It has been classified as an UGT88 enzyme, a phylogenetic clade which involves anthocyanidin 5,3-O-glycosyltransferase (see rose anthocyanin biosynthesis I (via cyanidin 5-O-β-D-glucoside)) [PMID 15944692] and chalcone 4'-O-glucosyltransferase (see aurone biosynthesis) [PMID 16832053].
